UDP-alpha-D-glucuronate biosynthesis in Thiocystis violascens DSM 198

Class: Nucleotide-sugar biosynthesis. Proteins placed by automatic annotation (unreviewed entries).

Sub-pathway: UDP-alpha-D-glucuronate from UDP-alpha-D-glucose
Step 1 of 1: UDP-glucose 6-dehydrogenase (EC 1.1.1.22). Genes: Thivi_4182 (I3YG81)
  UDP-alpha-D-glucose + 2 NAD(+) + H2O = UDP-alpha-D-glucuronate + 2 NADH + 3 H(+) [RHEA:23596]
